Organism: Capsicum annuum
Source: MapMan bin assignment (PLAZA 5.0)

Genes assigned to this bin (6):
CAN.G322.95 CAN.G322.98 CAN.G532.119 CAN.G792.40 CAN.G813.4 CAN.G986.18

MapMan bin: Enzyme classification > EC_6 ligases > EC_6.2 ligase forming carbon-sulfur bond
Identifier: 50.6.2
Parent bin: Enzyme classification > EC_6 ligases
